A KEGG organism pathway
Organism: Pediococcus siamensis (Prokaryotes > Bacteria > Bacilli > Pediococcus)
The steps and any description are KEGG's general ones. This genome's genes are matched to them by orthology.
Only part of this genome's gene assignments is listed here.

## Reactions
Apo-[acyl-carrier protein] => Acyl-carrier protein. CoA + Apo-[acyl-carrier protein] <=> Adenosine 3',5'-bisphosphate + Acyl-carrier protein (R01625, EC 2.7.8.7). Catalysed by holo-[acyl-carrier protein] synthase: acpS (ACLJJ6_08055).

This pathway is Mycolic acid biosynthesis - Pediococcus siamensis.
KEGG pathway psis00074
Class: Metabolism > Lipid metabolism
